Organism: Hebeloma cylindrosporum. Proteins placed by automatic annotation (unreviewed entries).

Other members. Genes: M413DRAFT_341518 (A0A0C2Y6J4), M413DRAFT_341632 (A0A0C3CMX3)

Pathway: L-arabinan degradation (glycan metabolism) in Hebeloma cylindrosporum.
